Hydrogen sulfide biosynthesis in Ideonella livida

Class: Sulfur metabolism. Proteins placed by automatic annotation (unreviewed entries).

Sub-pathway: sulfite from sulfate
Step 1 of 3: sulfate adenylyltransferase (EC 2.7.7.4). Genes: cysD (G3A44_12195, A0A7C9TM00)
  sulfate + ATP + H(+) = adenosine 5'-phosphosulfate + diphosphate [RHEA:18133]
Step 1 of 3: sulfate adenylyltransferase (EC 2.7.7.4); adenylyl-sulfate kinase (EC 2.7.1.25). Genes: cysN (G3A44_12200, A0A7C9PHL1)
  sulfate + ATP + H(+) = adenosine 5'-phosphosulfate + diphosphate [RHEA:18133]
  adenosine 5'-phosphosulfate + ATP = 3'-phosphoadenylyl sulfate + ADP + H(+) [RHEA:24152]
